Organism: Xenopus tropicalis

Inferred computationally, by protein orthology, from the curated human pathway; names of forms and residue numbers follow that pathway's proteins.

Steps (the source gives no order):

1. 8,9-EET is hydrolysed to 8.9-DHET by EPHX2
Inputs: H2O + 8,9-EET
Outputs: 8,9-DHET
Takes place in: cytosol
Enzyme or catalyst: EPHX2 dimer, epoxide hydrolase activity (EC 3.3.2.10)
Where:
  8,9-DHET = (5Z,11Z,14Z)-8,9-dihydroxyicosatrienoate
  EPHX2 dimer = complex of 2 EPHX2, 2 Mg2+
Evidence (PubMed): 15096040, 12468260

2. 14,15-EET is hydrolysed to 14,15-DHET by EPHX2
Inputs: H2O + 14,15-EET
Outputs: 14,15-DHET
Takes place in: cytosol
Enzyme or catalyst: EPHX2 dimer, epoxide hydrolase activity (EC 3.3.2.10)
Where:
  14,15-DHET = (5Z,8Z,11Z)-14,15-dihydroxyicosatrienoate
Evidence (PubMed): 15096040, 12468260

3. 5,6-EET is hydrolysed to 5,6-DHET by EPHX2
Inputs: 5,6-EET + H2O
Outputs: 5,6-DHET
Takes place in: cytosol
Enzyme or catalyst: EPHX2 dimer, epoxide hydrolase activity (EC 3.3.2.10)
Evidence (PubMed): 15096040, 12468260

4. 11,12-EET is hydrolysed to 11,12-DHET by EPHX2
Inputs: H2O + 11,12-EET
Outputs: 11,12-DHET
Takes place in: cytosol
Enzyme or catalyst: EPHX2 dimer, epoxide hydrolase activity (EC 3.3.2.10)
Where:
  11,12-DHET = (5Z,8Z,14Z)-11,12-dihydroxyicosatrienoate
Evidence (PubMed): 15096040, 12468260

Genes (1): ephx2

These steps make up the pathway: Synthesis of epoxy (EET) and dihydroxyeicosatrienoic acids (DHET)
Reactome R-XTR-2142670; GO: epoxygenase P450 pathway (GO:0019373)

Part of: Arachidonate metabolism

Evidence (PubMed): 19244215, 10681399